Menaquinone biosynthesis in Solilutibacter tolerans

Class: Quinol/quinone metabolism. Proteins placed by automatic annotation (unreviewed entries).

Sub-pathway: menaquinol from 1,4-dihydroxy-2-naphthoate
Step 2 of 2: demethylmenaquinone methyltransferase (EC 2.1.1.163); 2-methoxy-6-polyprenyl-1,4-benzoquinol methylase (EC 2.1.1.201). Genes: ubiE (SAMN05421546_0737, A0A1N6QL39)
  a 2-demethylmenaquinol + S-adenosyl-L-methionine = a menaquinol + S-adenosyl-L-homocysteine + H(+) [RHEA:42640]
  a 2-methoxy-6-(all-trans-polyprenyl)benzene-1,4-diol + S-adenosyl-L-methionine = a 5-methoxy-2-methyl-3-(all-trans-polyprenyl)benzene-1,4-diol + S-adenosyl-L-homocysteine + H(+) [RHEA:28286]
